A KEGG organism pathway
Organism: Moorella thermoacetica ATCC 39073 (Prokaryotes > Bacteria > Clostridia > Neomoorella)
Derived from the reference map by orthology, which does not show that the pathway is active here.

## Reaction sequence 1 (genes listed for only part of it)
1. Malonyl-[acyl-carrier protein] => Malonyl-[acp] methyl ester. Reaction R09543. No gene is listed for this step.
2. Malonyl-[acp] methyl ester => 3-Ketoglutaryl-[acp] methyl ester. Malonyl-[acp] methyl ester + Malonyl-[acyl-carrier protein] <=> 3-Ketoglutaryl-[acp] methyl ester + CO2 + Acyl-carrier protein (R10115, EC 2.3.1.179). Catalysed by 3-oxoacyl-[acyl-carrier-protein] synthase II: Moth_0950.
3. 3-Ketoglutaryl-[acp] methyl ester => 3-Hydroxyglutaryl-[acp] methyl ester. 3-Ketoglutaryl-[acp] methyl ester + NADPH + H+ <=> 3-Hydroxyglutaryl-[acp] methyl ester + NADP+ (R10116, EC 1.1.1.100). Catalysed by 3-oxoacyl-[acyl-carrier protein] reductase: Moth_0426, Moth_0948.
4. 3-Hydroxyglutaryl-[acp] methyl ester => Enoylglutaryl-[acp] methyl ester. 3-Hydroxyglutaryl-[acp] methyl ester <=> Enoylglutaryl-[acp] methyl ester + H2O (R10117, EC 4.2.1.59). Catalysed by 3-hydroxyacyl-[acyl-carrier-protein] dehydratase: Moth_0217.
5. Enoylglutaryl-[acp] methyl ester => Glutaryl-[acp] methyl ester. Reaction R10118. No gene is listed for this step.
6. Glutaryl-[acp] methyl ester => 3-Ketopimeloyl-[acp] methyl ester. Glutaryl-[acp] methyl ester + Malonyl-[acyl-carrier protein] <=> 3-Ketopimeloyl-[acp] methyl ester + CO2 + Acyl-carrier protein (R10119, EC 2.3.1.179). Catalysed by 3-oxoacyl-[acyl-carrier-protein] synthase II: Moth_0950.
7. 3-Ketopimeloyl-[acp] methyl ester => 3-Hydroxypimeloyl-[acp] methyl ester. 3-Ketopimeloyl-[acp] methyl ester + NADPH + H+ <=> 3-Hydroxypimeloyl-[acp] methyl ester + NADP+ (R10120, EC 1.1.1.100). Catalysed by 3-oxoacyl-[acyl-carrier protein] reductase: Moth_0426, Moth_0948.
8. 3-Hydroxypimeloyl-[acp] methyl ester => Enoylpimeloyl-[acp] methyl ester. 3-Hydroxypimeloyl-[acp] methyl ester <=> Enoylpimeloyl-[acp] methyl ester + H2O (R10121, EC 4.2.1.59). Catalysed by 3-hydroxyacyl-[acyl-carrier-protein] dehydratase: Moth_0217.
9. Enoylpimeloyl-[acp] methyl ester => Pimeloyl-[acyl-carrier protein] methyl ester. Reaction R10122. No gene is listed for this step.
10. Pimeloyl-[acyl-carrier protein] methyl ester => Pimeloyl-[acyl-carrier protein]. Reaction R09725. No gene is listed for this step.

## Further reactions
- Dethiobiotin => Biotin. Dethiobiotin + Sulfur donor + 2 S-Adenosyl-L-methionine + 2 e- + 2 H+ <=> Biotin + 2 L-Methionine + 2 5'-Deoxyadenosine (R01078, EC 2.8.1.6). Catalysed by biotin synthase: Moth_1735.
- Biotin => Biotinyl-5'-AMP. ATP + Biotin <=> Diphosphate + Biotinyl-5'-AMP (R01074, EC 6.3.4.15). Catalysed by BirA family transcriptional regulator, biotin operon repressor / biotin---[acetyl-CoA-carboxylase] ligase: Moth_0143.
- Biotinyl-5'-AMP => Holo-[carboxylase]. Biotinyl-5'-AMP + Apo-[carboxylase] <=> AMP + Holo-[carboxylase] (R05145, EC 6.3.4.15). Catalysed by BirA family transcriptional regulator, biotin operon repressor / biotin---[acetyl-CoA-carboxylase] ligase: Moth_0143.

The pathway described above: Biotin metabolism - Moorella thermoacetica ATCC 39073
KEGG pathway mta00780
Class: Metabolism > Metabolism of cofactors and vitamins

Biotin (vitamin H or vitamin B7) is the essential cofactor of biotin-dependent carboxylases, such as pyruvate carboxylase and acetyl-CoA carboxylase. Mammals cannot synthesize biotin, while in bacteria, fungi, and plants it is synthesized from pimelate thioester through different pathways. In E. coli and many organisms, pimelate thioester is derived from malonyl-ACP. The pathway starts with the methylation to malonyl-ACP methyl ester, followed by the fatty acid chain elongation cycle to form pimeloyl-ACP methyl ester, which is then demethylated to form pimeloyl-ACP. Pimeloyl-ACP is converted to biotin through the final four steps in the biotin bicyclic ring assembly, which are conserved among biotin-producing organisms. In B. subtilis, biotin is derived from pimeloyl-ACP formed by oxidative cleavage of long-chain acyl-ACPs. Some bacteria synthesize biotin from pimeloyl-CoA derived from pimelate. Biotin is covalently attached to biotin-dependent carboxylase by biotin protein ligase, also known as holocarboxylase synthase in mammals, to form an active holocarboxylase. After degradation of the biotinylated carboxylase into biocytin, it is further degraded by biotinidase to release free biotin, which is recycled in holocarboxylase synthesis. Biotin is catabolized by beta-oxidation of the valeric acid side chain or oxidation of sulfur in the heterocyclic ring.
